Lipid metabolism > glycerolipid biosynthesis > phosphatidylcholine > CTP:phosphorylcholine cytidylyltransferase
Selaginella moellendorffii, MapMan bin assignment (PLAZA 5.0)

Identifier: 5.2.5.3
Parent bin: Lipid metabolism > glycerolipid biosynthesis > phosphatidylcholine

Genes assigned to this bin (1):
- SMO351G0314
